Organism: Manihot esculenta
Source: MapMan bin assignment (MapMan store resource 540)

Genes assigned to this bin (2):
- LOC110616715 (uncharacterized LOC110616715)
- LOC110630887 (uncharacterized LOC110630887)

MapMan bin: Protein homeostasis > proteolysis > serine-type peptidase activities > mitochondrion Clp-type protease complex > substrate adaptor (PDIP38-like)
Identifier: 19.4.2.8.3
Parent bin: Protein homeostasis > proteolysis > serine-type peptidase activities > mitochondrion Clp-type protease complex
